Lysine biosynthesis in Caulobacter segnis ATCC 21756
Subsystem of EMBL GEMs Caulobacter segnis ATCC 21756, a genome-scale metabolic model of Caulobacter segnis ATCC 21756. It holds 3 reactions and 2 genes.
The model file names no subsystems; reactions are grouped by the subsystem or pathway that their identifiers have in BiGG, VMH, KEGG or MetaCyc, so a group may be only a fragment of its pathway.

1. L-2,3,4,5-tetrahydrodipicolinate N2-acetyltransferase, EC 2.3.1.89
   Acetyl-CoA + H2O + 2,3,4,5-Tetrahydrodipicolinate -> CoA + N-Acetyl-L-2-amino-6-oxopimelate  (cytosol)
   Genes: B7G68_RS16715

2. E N-acetyl-L,L-diaminopimelate aminotransferase, EC 2.6.1.-
   L-Glutamate + N-Acetyl-L-2-amino-6-oxopimelate <-> 2-Oxoglutarate + N6-Acetyl-LL-2,6-diaminoheptanedioate  (cytosol)
   Genes: B7G68_RS14820

3. N-acetyl-L,L-diaminopimelate deacetylase, EC 3.5.1.47
   H2O + N6-Acetyl-LL-2,6-diaminoheptanedioate <-> LL-2,6-Diaminoheptanedioate + Acetate  (cytosol)